RNA degradation - Ruminiclostridium papyrosolvens
KEGG pathway rpay03018
Organism: Ruminiclostridium papyrosolvens (Prokaryotes > Bacteria > Clostridia > Ruminiclostridium)
Projected from a reference pathway through KEGG orthologs, so not all of it need apply to this organism.
Class: Genetic Information Processing > Folding, sorting and degradation

Genes
- eno (P0092_15305): phosphopyruvate hydratase [K01689; EC 4.2.1.11]
- P0092_11905: polyribonucleotide nucleotidyltransferase [K00962; EC 2.7.7.8]
- P0092_03010: DEAD/DEAH box helicase [K11927; EC 5.6.2.7]
- rnr (P0092_15270): ribonuclease R [K12573; EC 3.1.13.1]
- P0092_01795: DEAD/DEAH box helicase [K05592; EC 5.6.2.7]
- P0092_04265: DEAD/DEAH box helicase [K05592; EC 5.6.2.7]
- P0092_13410: DEAD/DEAH box helicase [K05592; EC 5.6.2.7]
- rho (P0092_21300): transcription termination factor Rho [K03628]
- rny (P0092_09760): ribonuclease Y [K18682; EC 3.1.-.-]
- P0092_12280: ribonuclease J [K12574; EC 3.1.-.-]
- pfkA (P0092_17915): 6-phosphofructokinase [K00850; EC 2.7.1.11]
- dnaK (P0092_12435): molecular chaperone DnaK [K04043]
- groL (P0092_02235): chaperonin GroEL [K04077; EC 5.6.1.7]
- groL (P0092_16415): chaperonin GroEL [K04077; EC 5.6.1.7]
- hfq (P0092_11840): RNA chaperone Hfq [K03666]
